MapMan bin: Multi-process regulation > phosphatidylinositol and inositol phosphate system > degradation > phosphatidylinositol 3-phosphate phosphatase (MTM)
Species: Chenopodium quinoa
Database: MapMan bin assignment (PLAZA 5.0)
Identifier: 27.5.2.6
Parent bin: Multi-process regulation > phosphatidylinositol and inositol phosphate system > degradation

Genes assigned to this bin (2):
- LOC110698353 (phosphatidylinositol-3-phosphatase myotubularin-1-like)
- LOC110726195 (phosphatidylinositol-3-phosphatase myotubularin-1-like)
